Nonribosomal peptide structures - Citrobacter youngae
KEGG pathway cyo01054
Organism: Citrobacter youngae (Prokaryotes > Bacteria > Enterobacteria > Citrobacter)
Projected from a reference pathway through KEGG orthologs, so not all of it need apply to this organism.
Class: Metabolism > Metabolism of terpenoids and polyketides

Genes
* CD187_08280: aspartate racemase [K01779; EC 5.1.1.13]

Compounds on the reference map, across all species
L-Serine; Viomycin; Bleomycin B2; Microcystin LR; Gramicidin S; Pristinamycin IA; Mycosubtilin; Tyrocidine; Fengycin; Surfactin; Lichenysin D; Iturin A; Bacillomycin D; Syringomycin; Bacitracin A; Aminomalonyl-[acp]; Colibactin
